Pathway: Fatty acid biosynthesis - Pseudomonas nitroreducens
KEGG pathway pnt00061
Organism: Pseudomonas nitroreducens (Prokaryotes > Bacteria > other Gammaproteobacteria > Pseudomonas)
Genes are placed on KEGG's reference pathway by orthology. The organism may not use every step.
Class: Metabolism > Lipid metabolism

## Fatty acid biosynthesis, elongation (module M00083, complete in this genome)
1. Acetyl-[acyl-carrier protein] + Malonyl-[acyl-carrier protein] => Acetoacetyl-[acp]. Acetyl-[acyl-carrier protein] + Malonyl-[acyl-carrier protein] <=> Acetoacetyl-[acp] + CO2 + Acyl-carrier protein (R04355, EC 2.3.1.179, 2.3.1.41). Catalysed by 3-oxoacyl-[acyl-carrier-protein] synthase I: fabB (G5B91_11260); 3-oxoacyl-[acyl-carrier-protein] synthase II: fabF (G5B91_19805), fabF (G5B91_21805).
2. Acetoacetyl-[acp] <=> (3R)-3-Hydroxybutanoyl-[acyl-carrier protein]. (3R)-3-Hydroxybutanoyl-[acyl-carrier protein] + NADP+ <=> Acetoacetyl-[acp] + NADPH + H+ (R04533, EC 1.1.1.100). Catalysed by 3-oxoacyl-[acyl-carrier protein] reductase: G5B91_06215, G5B91_07225, G5B91_14390, G5B91_14535, G5B91_15010, G5B91_17270, G5B91_18535, fabG (G5B91_21815), G5B91_27345, G5B91_27590, G5B91_28665, G5B91_32110.
3. (3R)-3-Hydroxybutanoyl-[acyl-carrier protein] <=> But-2-enoyl-[acyl-carrier protein]. (3R)-3-Hydroxybutanoyl-[acyl-carrier protein] <=> But-2-enoyl-[acyl-carrier protein] + H2O (R04428, EC 4.2.1.59). Catalysed by 3-hydroxyacyl-[acyl-carrier protein] dehydratase / trans-2-decenoyl-[acyl-carrier protein] isomerase: fabA (G5B91_11265); 3-hydroxyacyl-[acyl-carrier-protein] dehydratase: fabZ (G5B91_09370).
4. But-2-enoyl-[acyl-carrier protein] <=> Butyryl-[acp]. Butyryl-[acp] + NAD+ <=> But-2-enoyl-[acyl-carrier protein] + NADH + H+ (R04429, EC 1.3.1.9). Catalysed by enoyl-[acyl-carrier protein] reductase I: G5B91_12575; enoyl-[acyl-carrier protein] reductase / trans-2-enoyl-CoA reductase (NAD+): G5B91_07240, G5B91_21725. Alternatively: Butyryl-[acp] + NADP+ <=> But-2-enoyl-[acyl-carrier protein] + NADPH + H+ (R04430, EC 1.3.1.10). Catalysed by enoyl-[acyl-carrier protein] reductase I: G5B91_12575.
5. Butyryl-[acp] + Malonyl-[acyl-carrier protein] => 3-Oxohexanoyl-[acp]. Butyryl-[acp] + Malonyl-[acyl-carrier protein] <=> 3-Oxohexanoyl-[acp] + CO2 + Acyl-carrier protein (R04952, EC 2.3.1.179, 2.3.1.41). Catalysed by 3-oxoacyl-[acyl-carrier-protein] synthase I: fabB; 3-oxoacyl-[acyl-carrier-protein] synthase II: fabF.
6. 3-Oxohexanoyl-[acp] <=> (3R)-3-Hydroxyhexanoyl-[acyl-carrier protein]. (3R)-3-Hydroxyhexanoyl-[acyl-carrier protein] + NADP+ <=> 3-Oxohexanoyl-[acp] + NADPH + H+ (R04953, EC 1.1.1.100). Catalysed by 3-oxoacyl-[acyl-carrier protein] reductase: G5B91_06215, G5B91_07225, G5B91_14390, G5B91_14535, G5B91_15010, G5B91_17270, G5B91_18535, fabG, G5B91_27345, G5B91_27590, G5B91_28665, G5B91_32110.
7. (3R)-3-Hydroxyhexanoyl-[acyl-carrier protein] <=> trans-Hex-2-enoyl-[acp]. (3R)-3-Hydroxyhexanoyl-[acyl-carrier protein] <=> trans-Hex-2-enoyl-[acp] + H2O (R04954, EC 4.2.1.59). Catalysed by 3-hydroxyacyl-[acyl-carrier protein] dehydratase / trans-2-decenoyl-[acyl-carrier protein] isomerase: fabA; 3-hydroxyacyl-[acyl-carrier-protein] dehydratase: fabZ.
8. trans-Hex-2-enoyl-[acp] <=> Hexanoyl-[acp]. Hexanoyl-[acp] + NAD+ <=> trans-Hex-2-enoyl-[acp] + NADH + H+ (R04955, EC 1.3.1.9). Catalysed by enoyl-[acyl-carrier protein] reductase I: G5B91_12575; enoyl-[acyl-carrier protein] reductase / trans-2-enoyl-CoA reductase (NAD+): G5B91_07240, G5B91_21725. Alternatively: Hexanoyl-[acp] + NADP+ <=> trans-Hex-2-enoyl-[acp] + NADPH + H+ (R04956, EC 1.3.1.10). Catalysed by enoyl-[acyl-carrier protein] reductase I: G5B91_12575.
9. Hexanoyl-[acp] + Malonyl-[acyl-carrier protein] => 3-Oxooctanoyl-[acp]. Hexanoyl-[acp] + Malonyl-[acyl-carrier protein] <=> 3-Oxooctanoyl-[acp] + CO2 + Acyl-carrier protein (R04957, EC 2.3.1.179, 2.3.1.41). Catalysed by 3-oxoacyl-[acyl-carrier-protein] synthase I: fabB; 3-oxoacyl-[acyl-carrier-protein] synthase II: fabF.
10. 3-Oxooctanoyl-[acp] <=> (3R)-3-Hydroxyoctanoyl-[acyl-carrier protein]. (3R)-3-Hydroxyoctanoyl-[acyl-carrier protein] + NADP+ <=> 3-Oxooctanoyl-[acp] + NADPH + H+ (R04536, EC 1.1.1.100). Catalysed by 3-oxoacyl-[acyl-carrier protein] reductase: G5B91_06215, G5B91_07225, G5B91_14390, G5B91_14535, G5B91_15010, G5B91_17270, G5B91_18535, fabG, G5B91_27345, G5B91_27590, G5B91_28665, G5B91_32110.
11. (3R)-3-Hydroxyoctanoyl-[acyl-carrier protein] <=> trans-Oct-2-enoyl-[acp]. (3R)-3-Hydroxyoctanoyl-[acyl-carrier protein] <=> trans-Oct-2-enoyl-[acp] + H2O (R04537, EC 4.2.1.59). Catalysed by 3-hydroxyacyl-[acyl-carrier protein] dehydratase / trans-2-decenoyl-[acyl-carrier protein] isomerase: fabA; 3-hydroxyacyl-[acyl-carrier-protein] dehydratase: fabZ.
12. trans-Oct-2-enoyl-[acp] <=> Octanoyl-[acp]. Octanoyl-[acp] + NAD+ <=> trans-Oct-2-enoyl-[acp] + NADH + H+ (R04958, EC 1.3.1.9). Catalysed by enoyl-[acyl-carrier protein] reductase I: G5B91_12575; enoyl-[acyl-carrier protein] reductase / trans-2-enoyl-CoA reductase (NAD+): G5B91_07240, G5B91_21725. Alternatively: Octanoyl-[acp] + NADP+ <=> trans-Oct-2-enoyl-[acp] + NADPH + H+ (R04959, EC 1.3.1.10). Catalysed by enoyl-[acyl-carrier protein] reductase I: G5B91_12575.
13. Octanoyl-[acp] + Malonyl-[acyl-carrier protein] => 3-Oxodecanoyl-[acp]. Octanoyl-[acp] + Malonyl-[acyl-carrier protein] <=> 3-Oxodecanoyl-[acp] + CO2 + Acyl-carrier protein (R04960, EC 2.3.1.179, 2.3.1.41). Catalysed by 3-oxoacyl-[acyl-carrier-protein] synthase I: fabB; 3-oxoacyl-[acyl-carrier-protein] synthase II: fabF.
14. 3-Oxodecanoyl-[acp] <=> (3R)-3-Hydroxydecanoyl-[acyl-carrier protein]. (3R)-3-Hydroxydecanoyl-[acyl-carrier protein] + NADP+ <=> 3-Oxodecanoyl-[acp] + NADPH (R04534, EC 1.1.1.100). Catalysed by 3-oxoacyl-[acyl-carrier protein] reductase: G5B91_06215, G5B91_07225, G5B91_14390, G5B91_14535, G5B91_15010, G5B91_17270, G5B91_18535, fabG, G5B91_27345, G5B91_27590, G5B91_28665, G5B91_32110.
15. (3R)-3-Hydroxydecanoyl-[acyl-carrier protein] <=> trans-Dec-2-enoyl-[acp]. (3R)-3-Hydroxydecanoyl-[acyl-carrier protein] <=> trans-Dec-2-enoyl-[acp] + H2O (R04535, EC 4.2.1.59). Catalysed by 3-hydroxyacyl-[acyl-carrier protein] dehydratase / trans-2-decenoyl-[acyl-carrier protein] isomerase: fabA; 3-hydroxyacyl-[acyl-carrier-protein] dehydratase: fabZ.
16. trans-Dec-2-enoyl-[acp] <=> Decanoyl-[acp]. Decanoyl-[acp] + NAD+ <=> trans-Dec-2-enoyl-[acp] + NADH + H+ (R04961, EC 1.3.1.9). Catalysed by enoyl-[acyl-carrier protein] reductase I: G5B91_12575; enoyl-[acyl-carrier protein] reductase / trans-2-enoyl-CoA reductase (NAD+): G5B91_07240, G5B91_21725. Alternatively: Decanoyl-[acp] + NADP+ <=> trans-Dec-2-enoyl-[acp] + NADPH + H+ (R04962, EC 1.3.1.10). Catalysed by enoyl-[acyl-carrier protein] reductase I: G5B91_12575.
17. Decanoyl-[acp] + Malonyl-[acyl-carrier protein] => 3-Oxododecanoyl-[acp]. Decanoyl-[acp] + Malonyl-[acyl-carrier protein] <=> 3-Oxododecanoyl-[acp] + CO2 + Acyl-carrier protein (R04963, EC 2.3.1.179, 2.3.1.41). Catalysed by 3-oxoacyl-[acyl-carrier-protein] synthase I: fabB; 3-oxoacyl-[acyl-carrier-protein] synthase II: fabF.
18. 3-Oxododecanoyl-[acp] <=> (3R)-3-Hydroxydodecanoyl-[acyl-carrier protein]. (3R)-3-Hydroxydodecanoyl-[acyl-carrier protein] + NADP+ <=> 3-Oxododecanoyl-[acp] + NADPH + H+ (R04964, EC 1.1.1.100). Catalysed by 3-oxoacyl-[acyl-carrier protein] reductase: G5B91_06215, G5B91_07225, G5B91_14390, G5B91_14535, G5B91_15010, G5B91_17270, G5B91_18535, fabG, G5B91_27345, G5B91_27590, G5B91_28665, G5B91_32110.
19. (3R)-3-Hydroxydodecanoyl-[acyl-carrier protein] <=> trans-Dodec-2-enoyl-[acp]. (3R)-3-Hydroxydodecanoyl-[acyl-carrier protein] <=> trans-Dodec-2-enoyl-[acp] + H2O (R04965, EC 4.2.1.59). Catalysed by 3-hydroxyacyl-[acyl-carrier protein] dehydratase / trans-2-decenoyl-[acyl-carrier protein] isomerase: fabA; 3-hydroxyacyl-[acyl-carrier-protein] dehydratase: fabZ.
20. trans-Dodec-2-enoyl-[acp] <=> Dodecanoyl-[acyl-carrier protein]. Dodecanoyl-[acyl-carrier protein] + NAD+ <=> trans-Dodec-2-enoyl-[acp] + NADH + H+ (R04724, EC 1.3.1.9). Catalysed by enoyl-[acyl-carrier protein] reductase I: G5B91_12575; enoyl-[acyl-carrier protein] reductase / trans-2-enoyl-CoA reductase (NAD+): G5B91_07240, G5B91_21725. Alternatively: Dodecanoyl-[acyl-carrier protein] + NADP+ <=> trans-Dodec-2-enoyl-[acp] + NADPH + H+ (R04725, EC 1.3.1.10). Catalysed by enoyl-[acyl-carrier protein] reductase I: G5B91_12575.
21. Dodecanoyl-[acyl-carrier protein] + Malonyl-[acyl-carrier protein] => 3-Oxotetradecanoyl-[acp]. Dodecanoyl-[acyl-carrier protein] + Malonyl-[acyl-carrier protein] <=> 3-Oxotetradecanoyl-[acp] + CO2 + Acyl-carrier protein (R04726, EC 2.3.1.179, 2.3.1.41). Catalysed by 3-oxoacyl-[acyl-carrier-protein] synthase I: fabB; 3-oxoacyl-[acyl-carrier-protein] synthase II: fabF.
22. 3-Oxotetradecanoyl-[acp] <=> (3R)-3-Hydroxytetradecanoyl-[acyl-carrier protein]. (3R)-3-Hydroxytetradecanoyl-[acyl-carrier protein] + NADP+ <=> 3-Oxotetradecanoyl-[acp] + NADPH + H+ (R04566, EC 1.1.1.100). Catalysed by 3-oxoacyl-[acyl-carrier protein] reductase: G5B91_06215, G5B91_07225, G5B91_14390, G5B91_14535, G5B91_15010, G5B91_17270, G5B91_18535, fabG, G5B91_27345, G5B91_27590, G5B91_28665, G5B91_32110.
23. (3R)-3-Hydroxytetradecanoyl-[acyl-carrier protein] <=> trans-Tetradec-2-enoyl-[acp]. (3R)-3-Hydroxytetradecanoyl-[acyl-carrier protein] <=> trans-Tetradec-2-enoyl-[acp] + H2O (R04568, EC 4.2.1.59). Catalysed by 3-hydroxyacyl-[acyl-carrier protein] dehydratase / trans-2-decenoyl-[acyl-carrier protein] isomerase: fabA; 3-hydroxyacyl-[acyl-carrier-protein] dehydratase: fabZ.
24. trans-Tetradec-2-enoyl-[acp] <=> Tetradecanoyl-[acp]. Tetradecanoyl-[acp] + NAD+ <=> trans-Tetradec-2-enoyl-[acp] + NADH + H+ (R04966, EC 1.3.1.9). Catalysed by enoyl-[acyl-carrier protein] reductase I: G5B91_12575; enoyl-[acyl-carrier protein] reductase / trans-2-enoyl-CoA reductase (NAD+): G5B91_07240, G5B91_21725. Alternatively: Tetradecanoyl-[acp] + NADP+ <=> trans-Tetradec-2-enoyl-[acp] + NADPH + H+ (R04967, EC 1.3.1.10). Catalysed by enoyl-[acyl-carrier protein] reductase I: G5B91_12575.
25. Tetradecanoyl-[acp] + Malonyl-[acyl-carrier protein] => 3-Oxohexadecanoyl-[acp]. Tetradecanoyl-[acp] + Malonyl-[acyl-carrier protein] <=> 3-Oxohexadecanoyl-[acp] + CO2 + Acyl-carrier protein (R04968, EC 2.3.1.179, 2.3.1.41). Catalysed by 3-oxoacyl-[acyl-carrier-protein] synthase I: fabB; 3-oxoacyl-[acyl-carrier-protein] synthase II: fabF.
26. 3-Oxohexadecanoyl-[acp] <=> (3R)-3-Hydroxypalmitoyl-[acyl-carrier protein]. (3R)-3-Hydroxypalmitoyl-[acyl-carrier protein] + NADP+ <=> 3-Oxohexadecanoyl-[acp] + NADPH + H+ (R04543, EC 1.1.1.100). Catalysed by 3-oxoacyl-[acyl-carrier protein] reductase: G5B91_06215, G5B91_07225, G5B91_14390, G5B91_14535, G5B91_15010, G5B91_17270, G5B91_18535, fabG, G5B91_27345, G5B91_27590, G5B91_28665, G5B91_32110.
27. (3R)-3-Hydroxypalmitoyl-[acyl-carrier protein] <=> trans-Hexadec-2-enoyl-[acp]. (3R)-3-Hydroxypalmitoyl-[acyl-carrier protein] <=> trans-Hexadec-2-enoyl-[acp] + H2O (R04544, EC 4.2.1.59). Catalysed by 3-hydroxyacyl-[acyl-carrier protein] dehydratase / trans-2-decenoyl-[acyl-carrier protein] isomerase: fabA; 3-hydroxyacyl-[acyl-carrier-protein] dehydratase: fabZ.
28. trans-Hexadec-2-enoyl-[acp] <=> Hexadecanoyl-[acp]. Hexadecanoyl-[acp] + NAD+ <=> trans-Hexadec-2-enoyl-[acp] + NADH + H+ (R04969, EC 1.3.1.9). Catalysed by enoyl-[acyl-carrier protein] reductase I: G5B91_12575; enoyl-[acyl-carrier protein] reductase / trans-2-enoyl-CoA reductase (NAD+): G5B91_07240, G5B91_21725. Alternatively: Hexadecanoyl-[acp] + NADP+ <=> trans-Hexadec-2-enoyl-[acp] + NADPH + H+ (R04970, EC 1.3.1.10). Catalysed by enoyl-[acyl-carrier protein] reductase I: G5B91_12575.

## Fatty acid biosynthesis, initiation (module M00082, complete in this genome)
1. Acetyl-CoA <=> Malonyl-CoA. ATP + Acetyl-CoA + HCO3- <=> ADP + Orthophosphate + Malonyl-CoA (R00742, EC 6.4.1.2). Catalysed by acetyl-CoA carboxylase, biotin carboxylase subunit: accC (G5B91_28990); acetyl-CoA carboxylase carboxyl transferase subunit alpha: accA (G5B91_09395); acetyl-CoA carboxylase carboxyl transferase subunit beta: G5B91_22465; acetyl-CoA carboxylase biotin carboxyl carrier protein: G5B91_28985.
2. Malonyl-CoA => Malonyl-[acyl-carrier protein]. Malonyl-CoA + Acyl-carrier protein <=> CoA + Malonyl-[acyl-carrier protein] (R01626, EC 2.3.1.39). Catalysed by [acyl-carrier-protein] S-malonyltransferase: fabD (G5B91_21820).
3. From the substrate of step 1: Acetyl-CoA => Acetyl-[acyl-carrier protein]. Reaction R01624. No gene is listed for this step.
4. Acetyl-[acyl-carrier protein] + Malonyl-[acyl-carrier protein] => Acetoacetyl-[acp]. Reaction R04355 (fabB, fabF), as in step 1 of module M00083.
  Alternative to steps 3-4: Acetyl-CoA + Malonyl-[acyl-carrier protein] => Acetoacetyl-[acp]. Acetyl-CoA + Malonyl-[acyl-carrier protein] <=> Acetoacetyl-[acp] + CoA + CO2 (R10707, EC 2.3.1.180). Catalysed by acetoacetyl-[acyl-carrier protein] synthase: G5B91_30545.

## Further reactions
  Hexadecanoic acid => Palmitoyl-CoA. ATP + Hexadecanoic acid + CoA <=> AMP + Palmitoyl-CoA + Diphosphate (R01280, EC 6.2.1.3). Catalysed by long-chain-fatty-acid---CoA ligase: G5B91_00345, G5B91_11300, G5B91_15090, G5B91_24995, G5B91_25005.
  Acyl-[acyl-carrier protein] + Malonyl-[acyl-carrier protein] => 3-Oxoacyl-[acyl-carrier protein]. Acyl-[acyl-carrier protein] + Malonyl-[acyl-carrier protein] <=> 3-Oxoacyl-[acyl-carrier protein] + CO2 + Acyl-carrier protein (R02768, EC 2.3.1.179, 2.3.1.41). Catalysed by 3-oxoacyl-[acyl-carrier-protein] synthase I: fabB; 3-oxoacyl-[acyl-carrier-protein] synthase II: fabF.
  3-Oxoacyl-[acyl-carrier protein] <=> (3R)-3-Hydroxyacyl-[acyl-carrier protein]. (3R)-3-Hydroxyacyl-[acyl-carrier protein] + NADP+ <=> 3-Oxoacyl-[acyl-carrier protein] + NADPH + H+ (R02767, EC 1.1.1.100). Catalysed by 3-oxoacyl-[acyl-carrier protein] reductase: G5B91_06215, G5B91_07225, G5B91_14390, G5B91_14535, G5B91_15010, G5B91_17270, G5B91_18535, fabG, G5B91_27345, G5B91_27590, G5B91_28665, G5B91_32110.
  (3R)-3-Hydroxyacyl-[acyl-carrier protein] <=> trans-2,3-Dehydroacyl-[acyl-carrier protein]. (3R)-3-Hydroxyacyl-[acyl-carrier protein] <=> trans-2,3-Dehydroacyl-[acyl-carrier protein] + H2O (R10208, EC 4.2.1.59). Catalysed by 3-hydroxyacyl-[acyl-carrier protein] dehydratase / trans-2-decenoyl-[acyl-carrier protein] isomerase: fabA; 3-hydroxyacyl-[acyl-carrier-protein] dehydratase: fabZ.
  trans-2,3-Dehydroacyl-[acyl-carrier protein] <=> Acyl-[acyl-carrier protein]. Acyl-[acyl-carrier protein] + NAD+ <=> trans-2,3-Dehydroacyl-[acyl-carrier protein] + NADH + H+ (R01403, EC 1.3.1.9). Catalysed by enoyl-[acyl-carrier protein] reductase I: G5B91_12575; enoyl-[acyl-carrier protein] reductase / trans-2-enoyl-CoA reductase (NAD+): G5B91_07240, G5B91_21725.
  trans-2,3-Dehydroacyl-[acyl-carrier protein] <=> Acyl-[acyl-carrier protein]. Acyl-[acyl-carrier protein] + NADP+ <=> trans-2,3-Dehydroacyl-[acyl-carrier protein] + NADPH + H+ (R01404, EC 1.3.1.10). Catalysed by enoyl-[acyl-carrier protein] reductase I: G5B91_12575.
  Hexadecanoyl-[acp] + Malonyl-[acyl-carrier protein] => 3-Oxostearoyl-[acp]. Hexadecanoyl-[acp] + Malonyl-[acyl-carrier protein] <=> 3-Oxostearoyl-[acp] + Acyl-carrier protein + CO2 (R07762, EC 2.3.1.179, 2.3.1.41). Catalysed by 3-oxoacyl-[acyl-carrier-protein] synthase I: fabB; 3-oxoacyl-[acyl-carrier-protein] synthase II: fabF.
  3-Oxostearoyl-[acp] <=> (3R)-3-Hydroxyoctadecanoyl-[acyl-carrier protein]. 3-Oxostearoyl-[acp] + NADPH + H+ <=> (3R)-3-Hydroxyoctadecanoyl-[acyl-carrier protein] + NADP+ (R07763, EC 1.1.1.100). Catalysed by 3-oxoacyl-[acyl-carrier protein] reductase: G5B91_06215, G5B91_07225, G5B91_14390, G5B91_14535, G5B91_15010, G5B91_17270, G5B91_18535, fabG, G5B91_27345, G5B91_27590, G5B91_28665, G5B91_32110.
  (3R)-3-Hydroxyoctadecanoyl-[acyl-carrier protein] <=> (2E)-Octadecenoyl-[acp]. (3R)-3-Hydroxyoctadecanoyl-[acyl-carrier protein] <=> (2E)-Octadecenoyl-[acp] + H2O (R07764, EC 2.3.1.-, 4.2.1.-). Catalysed by 3-hydroxyacyl-[acyl-carrier-protein] dehydratase: fabZ.
  (2E)-Octadecenoyl-[acp] <=> Octadecanoyl-[acyl-carrier protein]. (2E)-Octadecenoyl-[acp] + NADH + H+ <=> Octadecanoyl-[acyl-carrier protein] + NAD+ (R07765, EC 1.3.1.9). Catalysed by enoyl-[acyl-carrier protein] reductase I: G5B91_12575.
  trans-Dec-2-enoyl-[acp] <=> cis-Dec-3-enoyl-[acp] (R07639, EC 5.3.3.14). Catalysed by 3-hydroxyacyl-[acyl-carrier protein] dehydratase / trans-2-decenoyl-[acyl-carrier protein] isomerase: fabA.
  Long-chain fatty acid => Long-chain acyl-CoA. ATP + Long-chain fatty acid + CoA <=> AMP + Diphosphate + Long-chain acyl-CoA (R00390, EC 6.2.1.3). Catalysed by long-chain-fatty-acid---CoA ligase: G5B91_00345, G5B91_11300, G5B91_15090, G5B91_24995, G5B91_25005.

## Other genes on the map
  acpP (G5B91_21810): acyl carrier protein [K02078]

## Compounds on the reference map, across all species
Acetyl-CoA; Malonyl-CoA; Palmitoyl-CoA; Acyl-[acyl-carrier protein]; Acyl-carrier protein; Hexadecanoic acid; Malonate; Long-chain fatty acid; 3-Oxoacyl-[acyl-carrier protein]; trans-2,3-Dehydroacyl-[acyl-carrier protein]; (9Z)-Octadecenoic acid; Oleoyl-[acyl-carrier protein]; Malonyl-[acyl-carrier protein]; (3R)-3-Hydroxyacyl-[acyl-carrier protein]; Octadecanoic acid; Decanoic acid; Dodecanoic acid; Long-chain acyl-CoA; Acetyl-[acyl-carrier protein]; Octadecanoyl-[acyl-carrier protein]; cis-Dec-3-enoyl-[acp]; But-2-enoyl-[acyl-carrier protein]; (3R)-3-Hydroxybutanoyl-[acyl-carrier protein]; (3R)-3-Hydroxydecanoyl-[acyl-carrier protein]; (3R)-3-Hydroxyoctanoyl-[acyl-carrier protein]; (3R)-3-Hydroxypalmitoyl-[acyl-carrier protein]; (3R)-3-Hydroxytetradecanoyl-[acyl-carrier protein]; Dodecanoyl-[acyl-carrier protein]; Acetoacetyl-[acp]; Butyryl-[acp]; 3-Oxohexanoyl-[acp]; (3R)-3-Hydroxyhexanoyl-[acyl-carrier protein]; trans-Hex-2-enoyl-[acp]; Hexanoyl-[acp]; 3-Oxooctanoyl-[acp]; trans-Oct-2-enoyl-[acp]; Octanoyl-[acp]; 3-Oxodecanoyl-[acp]; trans-Dec-2-enoyl-[acp]; Decanoyl-[acp]; 3-Oxododecanoyl-[acp]; (3R)-3-Hydroxydodecanoyl-[acyl-carrier protein]; trans-Dodec-2-enoyl-[acp]; 3-Oxotetradecanoyl-[acp]; trans-Tetradec-2-enoyl-[acp]; Tetradecanoyl-[acp]; 3-Oxohexadecanoyl-[acp]; trans-Hexadec-2-enoyl-[acp]; Hexadecanoyl-[acp]; Octanoic acid; Tetradecanoic acid; (9Z)-Hexadecenoic acid; 3-Oxostearoyl-[acp]; (3R)-3-Hydroxyoctadecanoyl-[acyl-carrier protein]; (2E)-Octadecenoyl-[acp]; Hexadecenoyl-[acyl-carrier protein]; Long-chain acyl-[acyl-carrier protein]; n-7 Unsaturated acyl-[acyl-carrier protein]

## Modules complete in this genome
  beta-Oxidation, acyl-CoA synthesis (M00086)
  Fatty acid biosynthesis, initiation (M00082)
  Fatty acid biosynthesis, elongation (M00083)

## Related pathways
  Citrate cycle (TCA cycle); Fatty acid degradation; beta-Alanine metabolism; Glycerolipid metabolism; Glycerophospholipid metabolism; Pyruvate metabolism; Lipoic acid metabolism
